Glycine, serine and threonine metabolism - Paracoccus saliphilus
KEGG pathway psap00260
Organism: Paracoccus saliphilus (Prokaryotes > Bacteria > Alphaproteobacteria > Paracoccus)
Projected from a reference pathway through KEGG orthologs, so not all of it need apply to this organism.
Class: Metabolism > Amino acid metabolism

Betaine degradation, bacteria, betaine => pyruvate (module M00975, complete in this genome):
(1) Betaine => N,N-Dimethylglycine. Betaine + NADH + H+ + Oxygen <=> N,N-Dimethylglycine + NAD+ + Formaldehyde + H2O (R13016, EC 1.14.13.251). Catalysed by glycine betaine monooxygenase A: JHX88_00335; glycine betaine monooxygenase B: JHX88_00340.
(2) N,N-Dimethylglycine => Sarcosine. N,N-Dimethylglycine + Tetrahydrofolate + Electron-transferring flavoprotein <=> Sarcosine + 5,10-Methylenetetrahydrofolate + Reduced electron-transferring flavoprotein (R01565, EC 1.5.8.4). Catalysed by dimethylglycine dehydrogenase: JHX88_09195, JHX88_14910.
(3) Sarcosine => Glycine. Sarcosine + H2O + Oxygen <=> Glycine + Formaldehyde + Hydrogen peroxide (R00610, EC 1.5.3.1). Catalysed by sarcosine oxidase, subunit alpha: JHX88_14380, JHX88_14555, JHX88_19140; sarcosine oxidase, subunit beta: JHX88_14390, JHX88_14565, JHX88_19160; sarcosine oxidase, subunit delta: JHX88_14385, JHX88_14560, JHX88_19145; sarcosine oxidase, subunit gamma: JHX88_14375, JHX88_14550, JHX88_19135. Alternatively: Sarcosine + Tetrahydrofolate + Oxygen <=> Glycine + 5,10-Methylenetetrahydrofolate + Hydrogen peroxide (R12967, EC 1.5.3.24). Catalysed by sarcosine oxidase, subunit alpha: JHX88_14380, JHX88_14555, JHX88_19140; sarcosine oxidase, subunit beta: JHX88_14390, JHX88_14565, JHX88_19160; sarcosine oxidase, subunit delta: JHX88_14385, JHX88_14560, JHX88_19145; sarcosine oxidase, subunit gamma: JHX88_14375, JHX88_14550, JHX88_19135.
(4) Glycine <=> L-Serine. 5,10-Methylenetetrahydrofolate + Glycine + H2O <=> Tetrahydrofolate + L-Serine (R00945, EC 2.1.2.1). Catalysed by glycine hydroxymethyltransferase: JHX88_06305, JHX88_17860, JHX88_20280.
(5) L-Serine => Pyruvate. L-Serine <=> Pyruvate + Ammonia (R00220, EC 4.3.1.17, 4.3.1.19). Catalysed by L-serine dehydratase: JHX88_03115; threonine dehydratase: ilvA (JHX88_08245), eutB (JHX88_09825), JHX88_18325.

Ectoine biosynthesis, aspartate => ectoine (module M00033, complete in this genome):
(1) L-Aspartate => 4-Phospho-L-aspartate. ATP + L-Aspartate <=> ADP + 4-Phospho-L-aspartate (R00480, EC 2.7.2.4). Catalysed by aspartate kinase: JHX88_01915, JHX88_04180.
(2) 4-Phospho-L-aspartate => L-Aspartate 4-semialdehyde. L-Aspartate 4-semialdehyde + Orthophosphate + NADP+ <=> 4-Phospho-L-aspartate + NADPH + H+ (R02291, EC 1.2.1.11). Catalysed by aspartate-semialdehyde dehydrogenase: JHX88_01195.
(3) L-Aspartate 4-semialdehyde => L-2,4-Diaminobutanoate. L-Glutamate + L-Aspartate 4-semialdehyde <=> 2-Oxoglutarate + L-2,4-Diaminobutanoate (R06977, EC 2.6.1.76). Catalysed by diaminobutyrate-2-oxoglutarate transaminase: ectB (JHX88_04170); L-2,4-diaminobutyrate transaminase: JHX88_09875.
(4) L-2,4-Diaminobutanoate => N(gamma)-Acetyldiaminobutyrate. L-2,4-Diaminobutanoate + Acetyl-CoA <=> N(gamma)-Acetyldiaminobutyrate + CoA (R06978, EC 2.3.1.178). Catalysed by L-2,4-diaminobutyric acid acetyltransferase: ectA (JHX88_04165).
(5) N(gamma)-Acetyldiaminobutyrate => Ectoine. N(gamma)-Acetyldiaminobutyrate <=> H2O + Ectoine (R06979, EC 4.2.1.108). Catalysed by L-ectoine synthase: JHX88_04175.

Ectoine degradation, ectoine => aspartate (module M00919, complete in this genome):
(1) Ectoine => N(alpha)-Acetyl-L-2,4-diaminobutyrate. Ectoine + H2O <=> N(alpha)-Acetyl-L-2,4-diaminobutyrate (R09800, EC 3.5.4.44). Catalysed by ectoine hydrolase: doeA (JHX88_09815).
(2) N(alpha)-Acetyl-L-2,4-diaminobutyrate => L-2,4-Diaminobutanoate. N(alpha)-Acetyl-L-2,4-diaminobutyrate + H2O <=> L-2,4-Diaminobutanoate + Acetate (R09801, EC 3.5.1.125). Catalysed by N2-acetyl-L-2,4-diaminobutanoate deacetylase: doeB (JHX88_09810).
(3) L-2,4-Diaminobutanoate => L-Aspartate 4-semialdehyde. Reaction R06977 (ectB, JHX88_09875), as in step 3 of module M00033.
(4) L-Aspartate 4-semialdehyde => L-Aspartate. L-Aspartate 4-semialdehyde + NAD+ + H2O <=> L-Aspartate + NADH + H+ (R09805, EC 1.2.1.-). Catalysed by aspartate-semialdehyde dehydrogenase: JHX88_09870.

Serine biosynthesis, glycerate-3P => serine (module M00020, complete in this genome):
(1) 3-Phospho-D-glycerate <=> 3-Phosphonooxypyruvate. 3-Phospho-D-glycerate + NAD+ <=> 3-Phosphonooxypyruvate + NADH + H+ (R01513, EC 1.1.1.95). Catalysed by D-3-phosphoglycerate dehydrogenase / 2-oxoglutarate reductase: JHX88_01560.
(2) 3-Phosphonooxypyruvate <=> O-Phospho-L-serine. O-Phospho-L-serine + 2-Oxoglutarate <=> 3-Phosphonooxypyruvate + L-Glutamate (R04173, EC 2.6.1.52). Catalysed by phosphoserine aminotransferase: JHX88_01565.
(3) O-Phospho-L-serine => L-Serine. O-Phospho-L-serine + H2O <=> L-Serine + Orthophosphate (R00582, EC 3.1.3.3). Catalysed by phosphoserine phosphatase: serB (JHX88_20175).

Betaine biosynthesis, choline => betaine (module M00555, complete in this genome):
(1) Choline => Betaine aldehyde. Choline + Acceptor <=> Betaine aldehyde + Reduced acceptor (R01025, EC 1.1.99.1). Catalysed by choline dehydrogenase: betA (JHX88_13045).
(2) Betaine aldehyde => Betaine. Betaine aldehyde + NAD+ + H2O <=> Betaine + NADH + 2 H+ (R02565, EC 1.2.1.8). Catalysed by betaine-aldehyde dehydrogenase: JHX88_10475, betB (JHX88_13050). Alternatively: Betaine aldehyde + NADP+ + H2O <=> Betaine + NADPH + 2 H+ (R02566, EC 1.2.1.8). Catalysed by betaine-aldehyde dehydrogenase: JHX88_10475, betB.

Glycine cleavage system (module M00621, complete in this genome):
(1) Glycine + Lipoylprotein <=> [Protein]-S8-aminomethyldihydrolipoyllysine + CO2 (R03425, EC 1.4.4.2). Catalysed by glycine cleavage system P protein (glycine dehydrogenase): gcvP (JHX88_20560).
(2) [Protein]-S8-aminomethyldihydrolipoyllysine + Tetrahydrofolate <=> Dihydrolipoylprotein + 5,10-Methylenetetrahydrofolate + Ammonia (R04125, EC 2.1.2.10). Catalysed by glycine cleavage system T protein (aminomethyltransferase): JHX88_20395, JHX88_20400, gcvT (JHX88_20570).
(3) Dihydrolipoylprotein => Lipoylprotein. Dihydrolipoylprotein + NAD+ <=> Lipoylprotein + NADH + H+ (R03815, EC 1.8.1.4). Catalysed by dihydrolipoyl dehydrogenase: lpdA (JHX88_10845), lpdA (JHX88_13600), lpdA (JHX88_14170).
(4) From the substrate of step 2: Glycine + Tetrahydrofolate => Ammonia + 5,10-Methylenetetrahydrofolate. Glycine + Tetrahydrofolate + NAD+ <=> 5,10-Methylenetetrahydrofolate + Ammonia + CO2 + NADH + H+ (R01221, EC 1.4.1.27). Catalysed by glycine cleavage system P protein (glycine dehydrogenase): gcvP; dihydrolipoyl dehydrogenase: lpdA; glycine cleavage system T protein (aminomethyltransferase): JHX88_20395, JHX88_20400, gcvT; glycine cleavage system H protein: gcvH (JHX88_20565).

Threonine biosynthesis, aspartate => homoserine => threonine (module M00018, partly present):
(1) L-Aspartate => 4-Phospho-L-aspartate. Reaction R00480 (JHX88_01915, JHX88_04180), as in step 1 of module M00033.
(2) 4-Phospho-L-aspartate => L-Aspartate 4-semialdehyde. Reaction R02291 (JHX88_01195), as in step 2 of module M00033.
(3) L-Aspartate 4-semialdehyde <=> L-Homoserine. L-Homoserine + NAD+ <=> L-Aspartate 4-semialdehyde + NADH + H+ (R01773, EC 1.1.1.3). Catalysed by homoserine dehydrogenase: JHX88_13345. Alternatively: L-Homoserine + NADP+ <=> L-Aspartate 4-semialdehyde + NADPH + H+ (R01775, EC 1.1.1.3). Catalysed by homoserine dehydrogenase: JHX88_13345.
(4) L-Homoserine => O-Phospho-L-homoserine. Reaction R01771. No gene is listed for this step.
(5) O-Phospho-L-homoserine => L-Threonine. O-Phospho-L-homoserine + H2O <=> L-Threonine + Orthophosphate (R01466, EC 4.2.3.1). Catalysed by threonine synthase: JHX88_16615.

Further reactions:
* 5-Hydroxyectoine <=> (2S,3S)-2-Acetamido-3-hydroxy-4-aminobutyrate. 5-Hydroxyectoine + H2O <=> (2S,3S)-2-Acetamido-3-hydroxy-4-aminobutyrate (R13638, EC 3.5.4.44). Catalysed by ectoine hydrolase: doeA.
* (2S,3S)-2-Acetamido-3-hydroxy-4-aminobutyrate => 4-Amino-L-allothreonine. (2S,3S)-2-Acetamido-3-hydroxy-4-aminobutyrate + H2O <=> 4-Amino-L-allothreonine + Acetate (R13639, EC 3.5.1.125). Catalysed by N2-acetyl-L-2,4-diaminobutanoate deacetylase: doeB.
* L-Threonine <=> Glycine. L-Threonine <=> Glycine + Acetaldehyde (R00751, EC 4.1.2.48). Catalysed by threonine aldolase: JHX88_10100.
* Sarcosine => Betaine. 2 S-Adenosyl-L-methionine + Sarcosine <=> 2 S-Adenosyl-L-homocysteine + Betaine (R10061, EC 2.1.1.157). Catalysed by glycine/sarcosine/dimethylglycine N-methyltransferase: JHX88_08465.
* Glycine <=> L-2-Amino-3-oxobutanoic acid. Acetyl-CoA + Glycine <=> CoA + L-2-Amino-3-oxobutanoic acid (R00371, EC 2.3.1.29). Catalysed by glycine C-acetyltransferase: JHX88_15990.
* Glycine <=> Glyoxylate. Glycine + 2-Oxoglutarate <=> Glyoxylate + L-Glutamate (R00372, EC 2.6.1.44). Catalysed by alanine-glyoxylate transaminase / serine-glyoxylate transaminase / serine-pyruvate transaminase: JHX88_08080.
* Glycine => 5-Aminolevulinate. Succinyl-CoA + Glycine <=> 5-Aminolevulinate + CoA + CO2 (R00830, EC 2.3.1.37). Catalysed by 5-aminolevulinate synthase: hemA (JHX88_12380).
* Glycine <=> L-Allothreonine. L-Allothreonine <=> Glycine + Acetaldehyde (R06171, EC 4.1.2.48). Catalysed by threonine aldolase: JHX88_10100.
* Glycine => N,N-Dimethylglycine. 2 S-Adenosyl-L-methionine + Glycine <=> 2 S-Adenosyl-L-homocysteine + N,N-Dimethylglycine (R10060, EC 2.1.1.156). Catalysed by glycine/sarcosine/dimethylglycine N-methyltransferase: JHX88_08465.
* L-Threonine => 2-Oxobutanoate. L-Threonine <=> 2-Oxobutanoate + Ammonia (R00996, EC 4.3.1.19). Catalysed by threonine dehydratase: ilvA, eutB, JHX88_18325.
* L-Threonine => L-2-Amino-3-oxobutanoic acid. L-Threonine + NAD+ <=> L-2-Amino-3-oxobutanoic acid + NADH + H+ (R01465, EC 1.1.1.103). Catalysed by threonine 3-dehydrogenase: tdh (JHX88_15985).
* L-Serine <=> Hydroxypyruvate. L-Serine + Pyruvate <=> Hydroxypyruvate + L-Alanine (R00585, EC 2.6.1.51). Catalysed by alanine-glyoxylate transaminase / serine-glyoxylate transaminase / serine-pyruvate transaminase: JHX88_08080.
* L-Serine <=> Glycine. L-Serine + Glyoxylate <=> Hydroxypyruvate + Glycine (R00588, EC 2.6.1.45). Catalysed by alanine-glyoxylate transaminase / serine-glyoxylate transaminase / serine-pyruvate transaminase: JHX88_08080.
* L-Serine => Phosphatidylserine. CDP-diacylglycerol + L-Serine <=> CMP + Phosphatidylserine (R01800, EC 2.7.8.8). Catalysed by CDP-diacylglycerol---serine O-phosphatidyltransferase: pssA (JHX88_13780).
* L-Serine => L-Tryptophan. L-Serine + Indoleglycerol phosphate <=> L-Tryptophan + D-Glyceraldehyde 3-phosphate + H2O (R02722, EC 4.2.1.20). Catalysed by tryptophan synthase alpha chain: JHX88_13200; tryptophan synthase beta chain: trpB (JHX88_13155); tryptophan synthase beta chain: trpB (JHX88_18220).
* D-Glycerate <=> Hydroxypyruvate. D-Glycerate + NAD+ <=> Hydroxypyruvate + NADH + H+ (R01388, EC 1.1.1.81). Catalysed by glyoxylate/hydroxypyruvate reductase: JHX88_12425, JHX88_19535, JHX88_19800.
* D-Glycerate <=> Hydroxypyruvate. D-Glycerate + NADP+ <=> Hydroxypyruvate + NADPH + H+ (R01392, EC 1.1.1.79, 1.1.1.81). Catalysed by glyoxylate/hydroxypyruvate reductase: JHX88_12425, JHX88_19535, JHX88_19800.
* D-Glycerate => 2-Phospho-D-glycerate. D-Glycerate + ATP <=> 2-Phospho-D-glycerate + ADP (R08572, EC 2.7.1.165). Catalysed by glycerate 2-kinase: JHX88_17890, JHX88_20320.
* 2-Phospho-D-glycerate <=> 3-Phospho-D-glycerate (R01518, EC 5.4.2.12). Catalysed by 2,3-bisphosphoglycerate-independent phosphoglycerate mutase: JHX88_06750.

Modules complete in this genome:
* Serine biosynthesis, glycerate-3P => serine (M00020)
* Ectoine biosynthesis, aspartate => ectoine (M00033)
* Betaine biosynthesis, choline => betaine (M00555)
* Glycine cleavage system (M00621)
* Betaine degradation, bacteria, betaine => pyruvate (M00975)
* Ectoine degradation, ectoine => aspartate (M00919)
